# Terpenoid backbone biosynthesis - Tessaracoccus flavescens
KEGG pathway tfa00900
Organism: Tessaracoccus flavescens (Prokaryotes > Bacteria > Actinomycetota > Tessaracoccus)
The steps and any description are KEGG's general ones. This genome's genes are matched to them by orthology.
Class: Metabolism > Metabolism of terpenoids and polyketides

Terpenoids, also known as isoprenoids, are a large class of natural products consisting of isoprene (C5) units. There are two biosynthetic pathways, the mevalonate pathway and the non-mevalonate pathway or the MEP/DOXP pathway, for the terpenoid building blocks: isopentenyl diphosphate (IPP) and dimethylallyl diphosphate (DMAPP). The action of prenyltransferases then generates higher-order building blocks: geranyl diphosphate (GPP), farsenyl diphosphate (FPP), and geranylgeranyl diphosphate (GGPP), which are the precursors of monoterpenoids (C10), sesquiterpenoids (C15), and diterpenoids (C20), respectively. Condensation of these building blocks gives rise to the precursors of sterols (C30) and carotenoids (C40). The MEP/DOXP pathway is absent in higher animals and fungi, but in green plants the MEP/DOXP and mevalonate pathways co-exist in separate cellular compartments. The MEP/DOXP pathway, operating in the plastids, is responsible for the formation of essential oil monoterpenes and linalyl acetate, some sesquiterpenes, diterpenes, and carotenoids and phytol. The mevalonate pathway, operating in the cytosol, gives rise to triterpenes, sterols, and most sesquiterpenes.

C5 isoprenoid biosynthesis, non-mevalonate pathway (module M00096, complete in this genome)
Step 1: D-Glyceraldehyde 3-phosphate + Pyruvate <=> 1-Deoxy-D-xylulose 5-phosphate. Pyruvate + D-Glyceraldehyde 3-phosphate <=> 1-Deoxy-D-xylulose 5-phosphate + CO2 (R05636, EC 2.2.1.7). Catalysed by 1-deoxy-D-xylulose-5-phosphate synthase: BW733_17400.
Step 2: 1-Deoxy-D-xylulose 5-phosphate => 2-C-Methyl-D-erythritol 4-phosphate. 2-C-Methyl-D-erythritol 4-phosphate + NADP+ <=> 1-Deoxy-D-xylulose 5-phosphate + NADPH + H+ (R05688, EC 1.1.1.267). Catalysed by 1-deoxy-D-xylulose-5-phosphate reductoisomerase: BW733_01475.
Step 3: 2-C-Methyl-D-erythritol 4-phosphate => 4-(Cytidine 5'-diphospho)-2-C-methyl-D-erythritol. 2-C-Methyl-D-erythritol 4-phosphate + CTP <=> 4-(Cytidine 5'-diphospho)-2-C-methyl-D-erythritol + Diphosphate (R05633, EC 2.7.7.60). Catalysed by 2-C-methyl-D-erythritol 4-phosphate cytidylyltransferase: BW733_11110.
Step 4: 4-(Cytidine 5'-diphospho)-2-C-methyl-D-erythritol => 2-Phospho-4-(cytidine 5'-diphospho)-2-C-methyl-D-erythritol. 4-(Cytidine 5'-diphospho)-2-C-methyl-D-erythritol + ATP <=> 2-Phospho-4-(cytidine 5'-diphospho)-2-C-methyl-D-erythritol + ADP (R05634, EC 2.7.1.148). Catalysed by 4-diphosphocytidyl-2-C-methyl-D-erythritol kinase: BW733_11700.
Step 5: 2-Phospho-4-(cytidine 5'-diphospho)-2-C-methyl-D-erythritol => 2-C-Methyl-D-erythritol 2,4-cyclodiphosphate. 2-Phospho-4-(cytidine 5'-diphospho)-2-C-methyl-D-erythritol <=> 2-C-Methyl-D-erythritol 2,4-cyclodiphosphate + CMP (R05637, EC 4.6.1.12). Catalysed by 2-C-methyl-D-erythritol 2,4-cyclodiphosphate synthase: BW733_11115.
Step 6: 2-C-Methyl-D-erythritol 2,4-cyclodiphosphate => 1-Hydroxy-2-methyl-2-butenyl 4-diphosphate. 2-C-Methyl-D-erythritol 2,4-cyclodiphosphate + 2 Reduced ferredoxin <=> 1-Hydroxy-2-methyl-2-butenyl 4-diphosphate + H2O + 2 Oxidized ferredoxin (R08689, EC 1.17.7.1). Catalysed by (E)-4-hydroxy-3-methylbut-2-enyl-diphosphate synthase: BW733_01465. Alternatively: 1-Hydroxy-2-methyl-2-butenyl 4-diphosphate + H2O + Oxidized flavodoxin <=> 2-C-Methyl-D-erythritol 2,4-cyclodiphosphate + Reduced flavodoxin (R10859, EC 1.17.7.3). Catalysed by (E)-4-hydroxy-3-methylbut-2-enyl-diphosphate synthase: BW733_01465.
Step 7: 1-Hydroxy-2-methyl-2-butenyl 4-diphosphate => Isopentenyl diphosphate. 1-Hydroxy-2-methyl-2-butenyl 4-diphosphate + 2 Reduced ferredoxin + 2 H+ <=> Isopentenyl diphosphate + 2 Oxidized ferredoxin + H2O (R05884, EC 1.17.7.4). Catalysed by 4-hydroxy-3-methylbut-2-en-1-yl diphosphate reductase: BW733_12255.
Step 8: Isopentenyl diphosphate <=> Dimethylallyl diphosphate (R01123, EC 5.3.3.2). Catalysed by isopentenyl-diphosphate Delta-isomerase: BW733_06565.

C10-C20 isoprenoid biosynthesis, bacteria (module M00364, complete in this genome)
Step 1: Dimethylallyl diphosphate + Isopentenyl diphosphate => Geranyl diphosphate. Dimethylallyl diphosphate + Isopentenyl diphosphate <=> Diphosphate + Geranyl diphosphate (R01658, EC 2.5.1.1). Catalysed by geranylgeranyl diphosphate synthase, type I: BW733_02240; geranylgeranyl diphosphate synthase, type II: BW733_01530.
Step 2: Geranyl diphosphate + Isopentenyl diphosphate => trans,trans-Farnesyl diphosphate. Geranyl diphosphate + Isopentenyl diphosphate <=> Diphosphate + trans,trans-Farnesyl diphosphate (R02003, EC 2.5.1.10). Catalysed by geranylgeranyl diphosphate synthase, type I: BW733_02240; geranylgeranyl diphosphate synthase, type II: BW733_01530.
Step 3: trans,trans-Farnesyl diphosphate + Isopentenyl diphosphate => Geranylgeranyl diphosphate. trans,trans-Farnesyl diphosphate + Isopentenyl diphosphate <=> Diphosphate + Geranylgeranyl diphosphate (R02061, EC 2.5.1.29). Catalysed by geranylgeranyl diphosphate synthase, type I: BW733_02240; geranylgeranyl diphosphate synthase, type II: BW733_01530.

Further reactions
Acetyl-CoA <=> Acetoacetyl-CoA. 2 Acetyl-CoA <=> CoA + Acetoacetyl-CoA (R00238, EC 2.3.1.9). Catalysed by acetyl-CoA C-acetyltransferase: BW733_04295.
Geranyl diphosphate + Isopentenyl diphosphate => 2-cis,6-trans-Farnesyl diphosphate. Geranyl diphosphate + Isopentenyl diphosphate <=> 2-cis,6-trans-Farnesyl diphosphate + Diphosphate (R08528, EC 2.5.1.68). Catalysed by short-chain Z-isoprenyl diphosphate synthase: BW733_12225.
1-Hydroxy-2-methyl-2-butenyl 4-diphosphate => Dimethylallyl diphosphate. Dimethylallyl diphosphate + 2 Oxidized ferredoxin + H2O <=> 1-Hydroxy-2-methyl-2-butenyl 4-diphosphate + 2 Reduced ferredoxin + 2 H+ (R08210, EC 1.17.7.4). Catalysed by 4-hydroxy-3-methylbut-2-en-1-yl diphosphate reductase: BW733_12255.

Modules complete in this genome
C10-C20 isoprenoid biosynthesis, bacteria (M00364)
C10-C20 isoprenoid biosynthesis, archaea (M00365)
C5 isoprenoid biosynthesis, non-mevalonate pathway (M00096)
